Protoheme biosynthesis in Pedobacter nyackensis

Class: Porphyrin-containing compound metabolism. Proteins placed by automatic annotation (unreviewed entries).

Sub-pathway: protoheme from protoporphyrin-IX
Step 1 of 1: protoporphyrin ferrochelatase (EC 4.98.1.1); coproporphyrin ferrochelatase (EC 4.99.1.9). Genes: hemH (SAMN04488101_103314, A0A1W2CB32)
  heme b + 2 H(+) = protoporphyrin IX + Fe(2+) [RHEA:22584]
  Fe-coproporphyrin III + 2 H(+) = coproporphyrin III + Fe(2+) [RHEA:49572]
